Organism: Lupinus albus
Source: MapMan bin assignment (PLAZA 5.0)

Genes assigned to this bin (5):
Lalb_Chr06g0163751, Lalb_Chr06g0170201, Lalb_Chr21g0306981, Lalb_Chr21g0306991, Lalb_Chr23g0265961

MapMan bin: Solute transport > carrier-mediated transport > MFS superfamily > DHA-1 family > metal chelator transporter (TCR)
Identifier: 24.2.2.2.2
Parent bin: Solute transport > carrier-mediated transport > MFS superfamily > DHA-1 family
